Organism: Gossypium arboreum
Source: PlantGSEA

Genes (13):
Cotton_A_19751, Cotton_A_13266, Cotton_A_01582, Cotton_A_31896, Cotton_A_11012, Cotton_A_16395, Cotton_A_01774, Cotton_A_38499, Cotton_A_32408, Cotton_A_14689, Cotton_A_00707, Cotton_A_11975, Cotton_A_24506

Gene list: TRANSCRIPTION_REGULATOR_SRS
SRS Transcription Regulator
